Organism: Ooceraea biroi. Proteins placed by automatic annotation (unreviewed entries).

Sub-pathway: S-methyl-5-thio-alpha-D-ribose 1-phosphate from S-methyl-5'-thioadenosine (phosphorylase route)
Step 1 of 1: S-methyl-5'-thioadenosine phosphorylase (EC 2.4.2.28). Genes: X777_01339 (A0A026WQQ8)
  S-methyl-5'-thioadenosine + phosphate = 5-(methylsulfanyl)-alpha-D-ribose 1-phosphate + adenine [RHEA:11852]

Sub-pathway: L-methionine from S-methyl-5-thio-alpha-D-ribose 1-phosphate
Step 1 of 6: S-methyl-5-thioribose-1-phosphate isomerase (EC 5.3.1.23). Genes: X777_04732 (A0A026X1N3)
  5-(methylsulfanyl)-alpha-D-ribose 1-phosphate = 5-(methylsulfanyl)-D-ribulose 1-phosphate [RHEA:19989]
Step 2 of 6: methylthioribulose 1-phosphate dehydratase (EC 4.2.1.109). Genes: X777_11649 (A0A026W137)
  5-(methylsulfanyl)-D-ribulose 1-phosphate = 5-methylsulfanyl-2,3-dioxopentyl phosphate + H2O [RHEA:15549]
Step 3 of 6: acireductone synthase (EC 3.1.3.77). Genes: X777_16095 (A0A026WV47)
  5-methylsulfanyl-2,3-dioxopentyl phosphate + H2O = 1,2-dihydroxy-5-(methylsulfanyl)pent-1-en-3-one + phosphate [RHEA:21700]
Step 5 of 6: acireductone dioxygenase (Ni(2+)-requiring) (EC 1.13.11.53); acireductone dioxygenase (Fe(2+)-requiring) (EC 1.13.11.54). Genes: X777_16628 (A0A026VTR3)
  1,2-dihydroxy-5-(methylsulfanyl)pent-1-en-3-one + O2 = 3-(methylsulfanyl)propanoate + CO + formate + 2 H(+) [RHEA:14161]
  1,2-dihydroxy-5-(methylsulfanyl)pent-1-en-3-one + O2 = 4-methylsulfanyl-2-oxobutanoate + formate + 2 H(+) [RHEA:24504]

Pathway: L-methionine biosynthesis via salvage pathway (amino-acid biosynthesis) in Ooceraea biroi.
